Pathway: Alanine, aspartate and glutamate metabolism - Trichlorobacter lovleyi
KEGG pathway glo00250
Organism: Trichlorobacter lovleyi (Prokaryotes > Bacteria > Thermodesulfobacteriota > Trichlorobacter)
Genes are placed on KEGG's reference pathway by orthology. The organism may not use every step.
Class: Metabolism > Amino acid metabolism

GABA (gamma-Aminobutyrate) shunt (module M00027, partly present):
1. L-Glutamate => 4-Aminobutanoate. L-Glutamate <=> 4-Aminobutanoate + CO2 (R00261, EC 4.1.1.15). Catalysed by glutamate decarboxylase: Glov_0959.
2. 4-Aminobutanoate <=> Succinate semialdehyde. Reaction R01648 or R10178. No gene is listed for this step.
3. Succinate semialdehyde => Succinate. Succinate semialdehyde + NAD+ + H2O <=> Succinate + NADH + H+ (R00713, EC 1.2.1.16). Catalysed by succinate-semialdehyde dehydrogenase / glutarate-semialdehyde dehydrogenase: Glov_1691, Glov_2774. Alternatively: Succinate semialdehyde + NADP+ + H2O <=> Succinate + NADPH + H+ (R00714, EC 1.2.1.16, 1.2.1.79). Catalysed by succinate-semialdehyde dehydrogenase / glutarate-semialdehyde dehydrogenase: Glov_1691, Glov_2774.

Further reactions:
  L-Glutamate <=> Ammonia + 2-Oxoglutarate. L-Glutamate + NAD+ + H2O <=> 2-Oxoglutarate + Ammonia + NADH + H+ (R00243, EC 1.4.1.2). Catalysed by glutamate dehydrogenase: Glov_0691.
  L-Glutamate <=> Ammonia + 2-Oxoglutarate. L-Glutamate + NADP+ + H2O <=> 2-Oxoglutarate + Ammonia + NADPH + H+ (R00248, EC 1.4.1.13, 1.4.1.4). Catalysed by glutamate dehydrogenase (NADP+): Glov_0573; glutamate synthase (NADPH) large chain: Glov_3016; glutamate synthase (NADPH) small chain: Glov_3015.
  L-Glutamine + 2-Oxoglutarate => L-Glutamate. 2 L-Glutamate + NADP+ <=> L-Glutamine + 2-Oxoglutarate + NADPH + H+ (R00114, EC 1.4.1.13). Catalysed by glutamate synthase (NADPH) large chain: Glov_3016; glutamate synthase (NADPH) small chain: Glov_3015.
  L-Glutamate => L-Glutamine. ATP + L-Glutamate + Ammonia <=> ADP + Orthophosphate + L-Glutamine (R00253, EC 6.3.1.2). Catalysed by glutamine synthetase: Glov_1880.
  L-Glutamine => Ammonia + L-Glutamate. L-Glutamine + H2O <=> L-Glutamate + Ammonia (R00256, EC 3.5.1.2, 6.3.5.5). Catalysed by carbamoyl-phosphate synthase large subunit: Glov_2079; carbamoyl-phosphate synthase small subunit: Glov_2083; phosphoribosylformylglycinamidine synthase subunit PurQ / glutaminase: Glov_2701.
  L-Glutamine => Carbamoyl phosphate. 2 ATP + L-Glutamine + HCO3- + H2O <=> 2 ADP + Orthophosphate + L-Glutamate + Carbamoyl phosphate (R00575, EC 6.3.5.5). Catalysed by carbamoyl-phosphate synthase large subunit: Glov_2079; carbamoyl-phosphate synthase small subunit: Glov_2083.
  L-Glutamine => D-Glucosamine 6-phosphate. L-Glutamine + D-Fructose 6-phosphate <=> L-Glutamate + D-Glucosamine 6-phosphate (R00768, EC 2.6.1.16). Catalysed by glutamine---fructose-6-phosphate transaminase (isomerizing): Glov_0808, Glov_1512.
  L-Glutamine => 5-Phosphoribosylamine. 5-Phosphoribosylamine + Diphosphate + L-Glutamate <=> L-Glutamine + 5-Phospho-alpha-D-ribose 1-diphosphate + H2O (R01072, EC 2.4.2.14). Catalysed by amidophosphoribosyltransferase: Glov_2702.
  L-Alanine <=> Pyruvate. L-Alanine + 2-Oxoglutarate <=> Pyruvate + L-Glutamate (R00258, EC 2.6.1.2). Catalysed by alanine-synthesizing transaminase: Glov_3249.
  Pyruvate => L-Alanine. L-Alanine + NAD+ + H2O <=> Pyruvate + Ammonia + NADH + H+ (R00396, EC 1.4.1.1). Catalysed by alanine dehydrogenase: Glov_3004.
  L-Aspartate <=> Oxaloacetate. L-Aspartate + 2-Oxoglutarate <=> Oxaloacetate + L-Glutamate (R00355, EC 2.6.1.1). Catalysed by aspartate aminotransferase: Glov_1768; aspartate aminotransferase: Glov_2600.
  L-Aspartate => Oxaloacetate. L-Aspartate + H2O + Oxygen <=> Oxaloacetate + Ammonia + Hydrogen peroxide (R00357, EC 1.4.3.16). Catalysed by L-aspartate oxidase: Glov_1648.
  L-Aspartate <=> L-Asparagine. ATP + L-Aspartate + L-Glutamine + H2O <=> AMP + Diphosphate + L-Asparagine + L-Glutamate (R00578, EC 6.3.5.4). Catalysed by asparagine synthase (glutamine-hydrolysing): Glov_1501.
  L-Aspartate => N6-(1,2-Dicarboxyethyl)-AMP. GTP + IMP + L-Aspartate <=> GDP + Orthophosphate + N6-(1,2-Dicarboxyethyl)-AMP (R01135, EC 6.3.4.4). Catalysed by adenylosuccinate synthase: Glov_3251.
  N6-(1,2-Dicarboxyethyl)-AMP => Fumarate. N6-(1,2-Dicarboxyethyl)-AMP <=> Fumarate + AMP (R01083, EC 4.3.2.2). Catalysed by adenylosuccinate lyase: Glov_2695.
  L-Aspartate => N-Carbamoyl-L-aspartate. Carbamoyl phosphate + L-Aspartate <=> Orthophosphate + N-Carbamoyl-L-aspartate (R01397, EC 2.1.3.2). Catalysed by aspartate carbamoyltransferase catalytic subunit: Glov_2085.
  L-Aspartate => N-(L-Arginino)succinate. ATP + L-Citrulline + L-Aspartate <=> AMP + Diphosphate + N-(L-Arginino)succinate (R01954, EC 6.3.4.5). Catalysed by argininosuccinate synthase: Glov_3148.
  N-(L-Arginino)succinate => Fumarate. N-(L-Arginino)succinate <=> Fumarate + L-Arginine (R01086, EC 4.3.2.1). Catalysed by argininosuccinate lyase: Glov_3145.
